Organism: Anacardium occidentale
Source: CashewCyc enzyme list, placed on PMN pathways by enzyme name (computationally predicted pathway/genome database)

Reactions in order:
1. geranyl diphosphate + H2O => geraniol + diphosphate (EC 4.2.3.-)
   no enzyme is linked to this step in the database
2. NADP+ + geraniol => H+ + NADPH + geranial (EC 1.1.1.183)
   enzyme: geraniol dehydrogenase, encoded by Anaoc.0003s1884, Anaoc.1058s0011, Anaoc.0004s2328, Anaoc.0649s0009
3. geranial <=> neral (spontaneous)

Genes (4): Anaoc.0003s1884, Anaoc.1058s0011, Anaoc.0004s2328, Anaoc.0649s0009

The pathway described above is: geraniol and geranial biosynthesis

Identifier: PWY-5829
Synonyms: citral biosynthesis
Pathway class: Monoterpenoid Biosynthesis
Linked pathways: geraniol -> geranyl acetate biosynthesis; geranyl diphosphate -> geranyl diphosphate biosynthesis
Expected taxonomic range: Viridiplantae
Expected taxonomic range: Viridiplantae
References: PMID 17683737, 15184006, 15680986, 20438135, 12481088, 17187833, 17230350, 14657409, 15680985, 16150417, 17592476

Summary (from the reference record of this pathway):
Natural essential oils contain monoterpenes as one of their major constituents. The oil accumulates in glands found in leaves, petals and trichomes, and geraniol is an acyclic monoterpene alcohol that is found in the essential oils of Cymbopogon citratus lemon grass [PMID 17230350], Zingiber officinale ginger [PMID 11743782] and Ocimum basilicum basil [PMID 14657409]. It is also emitted from flowers of many plant species with an intense rose scent. In the camphor tree Cinnamomum tenuipile the leaves accumulate almost 86-98% geraniol in their essential oil [PMID 15680985]. geraniol decreases the acitivity of a key polyamine biosynthesis enzyme, ornithine decarboxylase which is enhanced during cancer growth. The antiproliferative properties of geraniol are based on its inhibitory effect on polyamine metabolism. The oxidation products of geraniol, geranial and neral are often found together,this mixture is also called citral which imparts the characteristic 'lemon' flavor to the oils. Citral is a valuable flavor and scent regent used extensively in food and perfume industry [PMID 16150417], geraniol is also the key precursor of nerol, citronellol and their esters. Many plant enzymes that participate in the biosynthetic pathways of oil compounds have been characterized. geraniol is synthesized from geranyl diphosphate and geraniol synthase (GES) enzyme catalyzing this conversion has been isolated from many species. The flavor and aroma of Solanum lycopersicum has been modified by metabolic engineering of the basil GES gene under the control of the tomato ripening specific polygalactouronase promoter and successfully increased the monoterpene content [PMID 17592476].
